Aromatic amino acid biosynthesis in Endomicrobium proavitum Rsa215

Genome GCF_001027545.1 (Other_Bacteria); 18 of 23 orthologous groups present.

- AroGA, 3-deoxy-D-arabino-heptulosonate 7-phosphate (DAHP) synthase (COG2876; EC 2.5.1.54): Epro_RS06555 (WP_052571389.1, 339 aa)
- AroB, 3-dehydroquinate synthetase (COG0337; EC 4.2.3.4): Epro_RS05915 (WP_052571159.1, 363 aa)
- AroQ, 3-dehydroquinate dehydratase (COG0757; EC 4.2.1.10): Epro_RS05920 (WP_052571161.1, 142 aa)
- AroE, Shikimate 5-dehydrogenase (COG0169; EC 1.1.1.25): Epro_RS06315 (WP_052571301.1, 273 aa)
- AroK, Shikimate kinase (COG0703; EC 2.7.1.71): Epro_RS00110 (WP_052569494.1, 174 aa)
- AroA, 5-enolpyruvylshikimate-3-phosphate synthase (COG0128; EC 2.5.1.19): Epro_RS06565 (WP_052571394.1, 426 aa)
- AroC, Chorismate synthase (COG0082; EC 4.2.3.5): Epro_RS00105 (WP_052569493.1, 385 aa)
- PheA, Chorismate mutase (COG1605; EC 5.4.99.5): Epro_RS06545 (WP_052571385.1, 357 aa)
- PheA2, Prephenate dehydratase (COG0077; EC 4.2.1.51): Epro_RS06545 (WP_052571385.1, 357 aa)
- TyrA, Prephenate dehydrogenase (COG0287; EC 1.3.1.12): Epro_RS06560 (WP_052571391.1, 274 aa)
- TrpE, Anthranilate/para-aminobenzoate synthases component I (COG0147): Epro_RS03645 (WP_052571579.1, 489 aa)
- PabA, Anthranilate/para-aminobenzoate synthase component II (glutamine amidotransferase) (COG0512): Epro_RS03640 (WP_052570633.1, 193 aa)
- TrpD, Anthranilate phosphoribosyltransferase glycosyltransferase domain (COG0547; EC 2.4.2.18): Epro_RS03635 (WP_052570632.1, 339 aa)
- TrpF, Phosphoribosylanthranilate isomerase (COG0135; EC 5.3.1.24): Epro_RS02210 (WP_052570170.1, 208 aa), Epro_RS03625 (WP_052570630.1, 201 aa)
- TrpC, Indole-3-glycerol phosphate synthase (COG0134; EC 4.1.1.48): Epro_RS03630 (WP_052570631.1, 258 aa)
- TrpA, Tryptophan synthase alpha chain (COG0159; EC 4.2.1.20): Epro_RS03615 (WP_052570628.1, 257 aa)
- TrpB, Tryptophan synthase beta chain (COG0133; EC 4.2.1.20): Epro_RS03620 (WP_052570629.1, 394 aa)
- TrpB2, Predicted alternative tryptophan synthase beta-subunit (paralog of TrpB) (COG1350; EC 4.2.1.20): Epro_RS05455 (WP_052570995.1, 455 aa)
Not found in this genome: AroG1 (COG0722), AroG2 (COG3200), AroD (COG0710), AroK2 (COG1685), AroH (COG4401)
